One subsystem of AGORA2 Bacteroides uniformis ERR1022322, a genome-scale metabolic model of Bacteroides uniformis ERR1022322, version 2.01: 21 reactions and 36 genes.

1. N-acetylgalactosamine kinase (6-phosphate), EC 2.7.1.157
   N-acetyl-D-galactosamine + ATP -> N-Acetyl-D-galactosamine 6-phosphate + ADP + H+  (cytosol)

2. N-acetylgalactosamine-6-phosphate amidohydrolase, EC 3.5.1.25
   N-Acetyl-D-galactosamine 6-phosphate + H2O -> Acetate + D-galactosamine-6-phosphate  (cytosol)

3. Galactosamine-6-phosphate deaminase
   D-galactosamine-6-phosphate + H2O -> Ammonium + D-Tagatose 6-phosphate  (cytosol)

4. Hexosaminidase, EC 3.2.1.52
   N,N-diacetylchitobiose + H2O <-> 2 N-acetyl-D-glucosamine  (cytosol)
   Genes: ERR1022322.contigs.RAST.CDS.2392 or ERR1022322.contigs.RAST.CDS.768 or ERR1022322.contigs.RAST.CDS.1640 or ERR1022322.contigs.RAST.CDS.3085 or ERR1022322.contigs.RAST.CDS.1116 or ERR1022322.contigs.RAST.CDS.2085 or ERR1022322.contigs.RAST.CDS.3971 or ERR1022322.contigs.RAST.CDS.3084
   MetaNetX MNXR5635

5. N-Acetylglucosamine 2-Epimerase, EC 5.1.3.8
   N-acetyl-D-glucosamine <-> N-acetyl-D-mannosamine  (cytosol)
   Genes: ERR1022322.contigs.RAST.CDS.2386 or ERR1022322.contigs.RAST.CDS.3515 or ERR1022322.contigs.RAST.CDS.3119 or ERR1022322.contigs.RAST.CDS.3508
   KEGG R01207; MetaNetX MNXR95247

6. N-acetylneuraminate synthase, EC 2.5.1.56, 4.1.3.19
   N-acetyl-D-mannosamine + H2O + Phosphoenolpyruvate -> N-acetylneuraminate + phosphate  (cytosol)
   Genes: ERR1022322.contigs.RAST.CDS.2648
   MetaNetX MNXR26433

7. CMP Sialic Acid Synthase, EC 2.7.7.43
   N-acetylneuraminate + CTP -> CMP-N-acetyl-beta-neuraminate(2-) + Diphosphate  (cytosol)
   Genes: ERR1022322.contigs.RAST.CDS.2647
   MetaNetX MNXR68555

8. UDP-N-acetyl-D-glucosamine 2-epimerase (Hydrolysis), EC 3.2.1.183, 5.1.3.14, 5.1.3.7
   H2O + UDP-N-acetyl-alpha-D-glucosamine(2-) <-> N-acetyl-D-mannosamine + H+ + UDP  (cytosol)
   Genes: ERR1022322.contigs.RAST.CDS.2768 or ERR1022322.contigs.RAST.CDS.1452 or ERR1022322.contigs.RAST.CDS.2553 or ERR1022322.contigs.RAST.CDS.858
   KEGG R00414; MetaNetX MNXR105025

9. N-Acetylglucosamine Kinase, EC 2.7.1.59
   N-acetyl-D-glucosamine + ATP -> N-acetyl-D-glucosamine 6-phosphate(2-) + ADP + H+  (cytosol)
   Rhea 17420; KEGG R01201; MetaNetX MNXR95249

10. N-Acetylglucosamine-6-Phosphate Deacetylase, EC 3.5.1.25
   N-acetyl-D-glucosamine 6-phosphate(2-) + H2O -> Acetate + D-Glucosamine 6-phosphate  (cytosol)
   Rhea 22939; KEGG R02059; MetaNetX MNXR95528

11. Glucosamine-6-Phosphate Deaminase, EC 3.5.99.6
   D-Glucosamine 6-phosphate + H2O -> D-Fructose 6-phosphate + Ammonium  (cytosol)
   Genes: ERR1022322.contigs.RAST.CDS.2300 or ERR1022322.contigs.RAST.CDS.4005 or ERR1022322.contigs.RAST.CDS.1790
   Rhea 12175; KEGG R00765; MetaNetX MNXR99905

12. Glutamine-Fructose-6-Phosphate Transaminase, EC 2.6.1.16
   D-Fructose 6-phosphate + L-glutamine -> D-Glucosamine 6-phosphate + L-glutamate  (cytosol)
   Genes: ERR1022322.contigs.RAST.CDS.3354
   MetaNetX MNXR100107

13. Hexokinase (D-Glucosamine:ATP), EC 2.7.1.1, 2.7.1.8
   ATP + D-Glucosamine -> ADP + D-Glucosamine 6-phosphate + H+  (cytosol)
   Rhea 10951; KEGG R01961; MetaNetX MNXR100613

14. UDP-N-Acetylglucosamine Diphosphorylase, EC 2.7.7.23
   N-Acetyl-D-glucosamine 1-phosphate + H+ + UTP -> Diphosphate + UDP-N-acetyl-alpha-D-glucosamine(2-)  (cytosol)
   MetaNetX MNXR105033

15. UDP-N-acetylglucosamine 2-epimerase, EC 5.1.3.14
   UDP-N-acetyl-alpha-D-glucosamine(2-) <-> UDP-N-acetyl-D-mannosamine  (cytosol)
   Genes: ERR1022322.contigs.RAST.CDS.2553 or ERR1022322.contigs.RAST.CDS.2768 or ERR1022322.contigs.RAST.CDS.1452 or ERR1022322.contigs.RAST.CDS.858
   MetaNetX MNXR55976

16. beta-1,4-N-acetylmannosaminyltransferase, EC 2.4.1.187
   UDP-N-acetyl-D-mannosamine + Undecaprenyl diphospho N-acetyl-glucosamine <-> N-Acetyl-beta-D-mannosaminyl-1,4-N-acetyl-D- glucosaminyldiphosphoundecaprenol + H+ + UDP  (cytosol)
   Genes: ERR1022322.contigs.RAST.CDS.2411
   MetaNetX MNXR71097

17. UDP-N-acetyl-D-mannosamine oxidoreductase, EC 1.1.1.336
   H2O + 2 NAD+ + UDP-N-acetyl-D-mannosamine -> 3 H+ + 2 NADH + UDP-N-acetyl-D-mannosaminouronate  (cytosol)
   Genes: ERR1022322.contigs.RAST.CDS.1470
   MetaNetX MNXR55975

18. UDP-N-Acetylglucosamine 4-Epimerase, EC 5.1.3.7
   UDP-N-acetyl-alpha-D-glucosamine(2-) <-> UDP-N-acetyl-D-galactosamine(2-)  (cytosol)
   Genes: ERR1022322.contigs.RAST.CDS.2772 or ERR1022322.contigs.RAST.CDS.2673 or ERR1022322.contigs.RAST.CDS.2669 or ERR1022322.contigs.RAST.CDS.2788 or ERR1022322.contigs.RAST.CDS.2533 or ERR1022322.contigs.RAST.CDS.3377 or ERR1022322.contigs.RAST.CDS.2422 or ERR1022322.contigs.RAST.CDS.2681
   MetaNetX MNXR55978

19. UDP-N-acetylglucosamine acyltransferase, EC 2.3.1.129
   (R)-3-Hydroxytetradecanoyl-[acyl-carrier protein] + UDP-N-acetyl-alpha-D-glucosamine(2-) <-> acyl carrier protein + UDP-3-O-(3-hydroxytetradecanoyl)-N-acetylglucosamine  (cytosol)
   Genes: ERR1022322.contigs.RAST.CDS.965 or ERR1022322.contigs.RAST.CDS.1682
   MetaNetX MNXR38095

20. UDP-N-acetylglucosamine 1-carboxyvinyltransferase (EC 2.5.1.7)
   Phosphoenolpyruvate + UDP-N-acetyl-alpha-D-glucosamine(2-) <-> phosphate + UDP-N-acetyl-3-O-(1-carboxyvinyl)-D-glucosamine  (cytosol)
   Genes: ERR1022322.contigs.RAST.CDS.3982
   MetaNetX MNXR55980

21. UDPgalactopyranose mutase, EC 5.4.99.9
   UDP-D-galactose(2-) -> UDP-D-galacto-1,4-furanose  (cytosol)
   Genes: ERR1022322.contigs.RAST.CDS.2528
   MetaNetX MNXR55999

Genes: ERR1022322.contigs.RAST.CDS.2386, ERR1022322.contigs.RAST.CDS.3515, ERR1022322.contigs.RAST.CDS.3119, ERR1022322.contigs.RAST.CDS.3508, ERR1022322.contigs.RAST.CDS.2648, ERR1022322.contigs.RAST.CDS.2392, ERR1022322.contigs.RAST.CDS.768, ERR1022322.contigs.RAST.CDS.1640, ERR1022322.contigs.RAST.CDS.3085, ERR1022322.contigs.RAST.CDS.1116, ERR1022322.contigs.RAST.CDS.2085, ERR1022322.contigs.RAST.CDS.3971, ERR1022322.contigs.RAST.CDS.3084, ERR1022322.contigs.RAST.CDS.2647, ERR1022322.contigs.RAST.CDS.2300, ERR1022322.contigs.RAST.CDS.4005, ERR1022322.contigs.RAST.CDS.1790, ERR1022322.contigs.RAST.CDS.3354, ERR1022322.contigs.RAST.CDS.2411, ERR1022322.contigs.RAST.CDS.1470, ERR1022322.contigs.RAST.CDS.2553, ERR1022322.contigs.RAST.CDS.2768, ERR1022322.contigs.RAST.CDS.1452, ERR1022322.contigs.RAST.CDS.858, ERR1022322.contigs.RAST.CDS.2772, ERR1022322.contigs.RAST.CDS.2673, ERR1022322.contigs.RAST.CDS.2669, ERR1022322.contigs.RAST.CDS.2788, ERR1022322.contigs.RAST.CDS.2533, ERR1022322.contigs.RAST.CDS.3377, ERR1022322.contigs.RAST.CDS.2422, ERR1022322.contigs.RAST.CDS.2681, ERR1022322.contigs.RAST.CDS.965, ERR1022322.contigs.RAST.CDS.1682, ERR1022322.contigs.RAST.CDS.3982, ERR1022322.contigs.RAST.CDS.2528

Subsystem: Aminosugar metabolism